# Chloroalkane and chloroalkene degradation - Candidatus Nitrospira kreftii
KEGG pathway nkf00625
Organism: Candidatus Nitrospira kreftii (Prokaryotes > Bacteria > Nitrospirota > Nitrospira)
Projected from a reference pathway through KEGG orthologs, so not all of it need apply to this organism.
Class: Metabolism > Xenobiotics biodegradation and metabolism

Reactions
Formaldehyde => Formate. Formaldehyde + NAD+ + H2O <=> Formate + NADH + H+ (R00604, EC 1.2.1.46). Catalysed by glutathione-independent formaldehyde dehydrogenase: Nkreftii_002217.
trans-3-Chloro-2-propene-1-ol => trans-3-Chloroallyl aldehyde. trans-3-Chloro-2-propene-1-ol + NAD+ <=> trans-3-Chloroallyl aldehyde + NADH + H+ (R05233, EC 1.1.1.1). Catalysed by alcohol dehydrogenase, propanol-preferring: Nkreftii_000824.
cis-3-Chloro-2-propene-1-ol => cis-3-Chloroallyl aldehyde. cis-3-Chloro-2-propene-1-ol + NAD+ <=> cis-3-Chloroallyl aldehyde + NADH + H+ (R05234, EC 1.1.1.1). Catalysed by alcohol dehydrogenase, propanol-preferring: Nkreftii_000824.
